Polycomb repressive complex - Vidua macroura (Pin-tailed whydah)
KEGG pathway vmc03083
Organism: Vidua macroura (Pin-tailed whydah) (Eukaryotes > Animals > Birds > Passeriformes)
Projected from a reference pathway through KEGG orthologs, so not all of it need apply to this organism.
Only part of this genome's gene assignments is listed here.
Class: Genetic Information Processing > Chromosome

## Genes
SKP1 (128814783): S-phase kinase-associated protein 1 [K03094]
EP300 (128808177): E1A/CREB-binding protein [K04498; EC 2.3.1.48]
CREBBP (128815286): E1A/CREB-binding protein [K04498; EC 2.3.1.48]
TFDP1 (128803783): transcription factor Dp-1 [K04683]
HDAC2 (128805423): histone deacetylase 1/2 [K06067; EC 3.5.1.98]
HDAC1 (128819115): histone deacetylase 1/2 [K06067; EC 3.5.1.98]
UBE2D3 (128805933): ubiquitin-conjugating enzyme E2 D [K06689; EC 2.3.2.23]
UBE2D1 (128811031): ubiquitin-conjugating enzyme E2 D [K06689; EC 2.3.2.23]
UBE2D2 (128814663): ubiquitin-conjugating enzyme E2 D [K06689; EC 2.3.2.23]
YY1 (128808657): transcription factor YY [K09201]
RNF2 (128811197): E3 ubiquitin-protein ligase RNF1/2 [K10695; EC 2.3.2.27]
RBBP4 (128818857): histone-binding protein RBBP4 [K10752]
EZH2 (128814217): [histone H3]-lysine27 N-trimethyltransferase EZH2 [K11430; EC 2.1.1.356]
CBX7 (128807952): chromobox protein 7 [K11454]
CBX8 (128816711): chromobox protein 8 [K11455]
EED (128803695): polycomb protein EED [K11462]
YAF2 (128807217): YY1-associated factor 2 [K11468]
PCGF6 (128811019): polycomb group RING finger protein 6 [K11470]
ASXL3 (128815015): additional sex combs-like protein [K11471]
ASXL1 (128815826): additional sex combs-like protein [K11471]
MTF2 (128811521): metal regulatory transcription factor 2 [K11485]
PCGF5 (128810752): polycomb group RING finger protein 5 [K11489]
USP7 (128815240): ubiquitin carboxyl-terminal hydrolase 7 [K11838; EC 3.4.19.12]
TEX10 (128821397): pre-rRNA-processing protein IPI1 [K14827]
WDR5 (128817627): COMPASS component SWD3 [K14963]
EZH1 (128819870): [histone H3]-lysine27 N-trimethyltransferase EZH1 [K17451; EC 2.1.1.356]
AUTS2 (128817455): autism susceptibility gene 2 protein [K23214]
LCOR (128810660): ligand-dependent corepressor [K26260]
